MapMan bin: DNA damage response > nucleotide excision repair (NER) > transcription-coupled nucleotide excision repair (TC-NER) > deubiquitinase (UBP12-13)
Species: Lupinus albus
Database: MapMan bin assignment (PLAZA 5.0)
Identifier: 14.6.2.3
Parent bin: DNA damage response > nucleotide excision repair (NER) > transcription-coupled nucleotide excision repair (TC-NER)

Genes assigned to this bin (5):
Lalb_Chr21g0312731, Lalb_Chr10g0105751, Lalb_Chr02g0150851, Lalb_Chr17g0347371, Lalb_Chr04g0249851
